EMBL GEMs Alicyclobacillus acidiphilus NBRC 100859, a genome-scale metabolic model of Alicyclobacillus acidiphilus NBRC 100859: subsystems with one or two reactions
The model file names no subsystems; reactions are grouped by the subsystem or pathway that their identifiers have in BiGG, VMH, KEGG or MetaCyc, so a group may be only a fragment of its pathway.

- 2-Oxoglutarate + H+ + Isochorismate => 2-Succinyl-6-hydroxy-2,4-cyclohexadiene-1-carboxylate + CO2 + Pyruvate in the cytosol. 2 succinyl 6 hydroxy 2 4 cyclohexadiene 1 carboxylate synthase (EC 2.2.1.9, 2.5.1.64, 4.1.1.71), encoded by WP_067621776.1.
Subsystem: Ubiquinone and other terpenoid-quinone biosynthesis

- 5-Carboxymethyl-2-hydroxymuconate => 5-Carboxy-2-oxohept-3-enedioate in the cytosol. 5 carboxymethyl 2 hydroxymuconate delta isomerase (EC 5.3.3.10), no gene assigned.
- 2-Hydroxyhepta-2-4-dienedioate <=> 2-Oxohept-3-ene-1,7-dioate in the cytosol. 2-hydroxyhepta-2,4-diene-1,7-dioate isomerase, encoded by WP_067619911.1 or WP_067621533.1.
Subsystem: Tyrosine metabolism

- 2 H2O + Alpha-L-Arabinan (3 subunits) => 3 L-Arabinose in the extracellular space. Alpha-N-arabinofuranosidase, encoded by WP_067623863.1.
- ATP + D-Ribulose => ADP + H+ + D-Ribulose 5-phosphate in the cytosol. RBK Dr (EC 2.7.1.16, 2.7.1.47), encoded by WP_067624705.1.
Subsystem: Pentose and glucuronate interconversions

- FMN + H2O => Phosphate + Riboflavin in the cytosol. ACP1 FMN (EC 3.1.3.2), encoded by WP_083511460.1.
Subsystem: Riboflavin metabolism

- ATP + Coenzyme A + Propionate (n-C3:0) => AMP + Propanoyl-CoA + Diphosphate in the cytosol. Acetyl-CoA synthase (propionate) (EC 6.2.1.17), encoded by WP_067620666.1.
Subsystem: Propanoate metabolism

- 5-amino-1-(5-phospho-D-ribosyl)imidazole + CO2 <=> 5-amino-1-(5-phospho-D-ribosyl)imidazole-4-carboxylate + H+ in the cytosol. Phosphoribosylaminoimidazole carboxylase (EC 4.1.1.21), no gene assigned.
Subsystem: IMP Biosynthesis

- 2-Oxoglutarate + D-Alanine <=> D-Glutamate + Pyruvate in the cytosol. D-alanine transaminase (EC 2.6.1.21), encoded by WP_067619379.1.
Subsystem: Stickland Reaction

- D-Glyceraldehyde + H+ + Nicotinamide adenine dinucleotide phosphate - reduced => Glycerol + Nicotinamide adenine dinucleotide phosphate in the cytosol. Alcohol dehydrogenase  glycerol  NADP (EC 1.1.1.72), encoded by WP_067618809.1 or WP_067620965.1.
- ATP + Dihydroxyacetone => ADP + Dihydroxyacetone phosphate + H+ in the cytosol. Dihydroxyacetone kinase (EC 2.7.1.29), encoded by WP_067618029.1.
Subsystem: Glycerolipid metabolism

- Adenosine 5'-phosphosulfate + Reduced thioredoxin => AMP + 2 H+ + Sulfite + Oxidized thioredoxin in the cytosol. Adenosine 5'-phosphosulfate reductase; (EC 1.8.4.10), encoded by WP_067621359.1.
- Reduced FMN + O2 + Taurine => Aminoacetaldehyde + FMN + H+ + H2O + Sulfite in the cytosol. FMNH2 dependent monooxygenase, encoded by WP_067621721.1.
Subsystem: Sulfur metabolism

- L-Aspartate + H+ => L-Alanine + CO2 in the cytosol. Aspartate 4-decarboxylase (EC 4.1.1.12), encoded by WP_083511499.1.
Subsystem: Alanine, aspartate and glutamate metabolism

- Betaine aldehyde + H2O + Nicotinamide adenine dinucleotide => Glycine betaine + 2 H+ + Nicotinamide adenine dinucleotide - reduced in the cytosol. Betaine-aldehyde dehydrogenase (EC 1.2.1.8), encoded by WP_067619535.1.
- Glycine + H+ + Lipoylprotein => CO2 + S Aminomethyldihydrolipoylprotein in the cytosol. Glycine-cleavage complex (EC 1.4.4.2), encoded by WP_067617603.1 and WP_067617606.1.
Subsystem: Glycine, serine and threonine metabolism

- Betaine aldehyde + H2O + Nicotinamide adenine dinucleotide phosphate => Glycine betaine + 2 H+ + Nicotinamide adenine dinucleotide phosphate - reduced in the cytosol. Betaine-aldehyde dehydrogenase (EC 1.2.1.8), encoded by WP_067619535.1.
- H2O + Choline sulfate => Choline + H+ + Sulfate in the cytosol. CHOLINE-SULFATASE-RXN (EC 3.1.6.6), encoded by WP_067620998.1.
Subsystem: Alternate Carbon and Nitrogen source, Amines and Polyamines Metabolism

- H2O + Cellobiose => 2 D-Glucose in the cytosol. Beta-glucosidase (EC 3.2.1.74), encoded by WP_067621656.1 or WP_067621660.1.
- H2O + Maltose => 2 D-Glucose in the cytosol. Alpha glucosidase (EC 3.2.1.20), encoded by WP_083511701.1.
Subsystem: Starch and sucrose metabolism

- Nicotinamide adenine dinucleotide + R R 2 3 Butanediol <=> H+ + Nicotinamide adenine dinucleotide - reduced + R Acetoin in the cytosol. R R  butanediol dehydrogenase (EC 1.1.1.4), encoded by WP_067622230.1.
- CO2 + H2O <=> H+ + Bicarbonate in the cytosol. HCO3 equilibration reaction (EC 4.2.1.1), encoded by WP_067624021.1 (can also be spontaneous).
Subsystem: Butanoate metabolism

- H2O + Nicotinamide adenine dinucleotide + Benzaldehyde => 2 H+ + Nicotinamide adenine dinucleotide - reduced + Benzoate in the cytosol. Benzaldehyde dehydrogenase (EC 1.2.1.29), encoded by WP_067618892.1.
- H2O + Nicotinamide adenine dinucleotide + 4-Hydroxybenzaldehyde => 4-Hydroxybenzoate + 2 H+ + Nicotinamide adenine dinucleotide - reduced in the cytosol. VNDH 2 (EC 1.2.1.64), encoded by WP_067618892.1.
Subsystem: Aromatic Compound degradation

- Phosphate + Cellobiose <=> D-Glucose 1-phosphate + D-Glucose in the cytosol. Cellobiose phosphorylase (EC 2.4.1.20), encoded by WP_067619016.1.
Subsystem: Cellulose Metabolism

- Choline + Flavin adenine dinucleotide oxidized => Betaine aldehyde + Flavin adenine dinucleotide reduced in the cytosol. Choline dehydrogenase  FAD dependent (EC 1.1.99.1), encoded by WP_067623542.1.
Subsystem: Other function

- 2 H2O + Cyanophycin (multi-Larginyl-poli [L--aspartic acid]) polimer (n+2) => L-Arginine + L-Aspartate + Cyanophycin (multi-Larginyl-poli [L--aspartic acid]) polimer (n) in the cytosol. Cyanophycinase, encoded by WP_067621248.1.
- L-Arginine + L-Aspartate + 2 ATP + Cyanophycin (multi-Larginyl-poli [L--aspartic acid]) polimer (n) => 2 ADP + 2 H+ + 2 Phosphate + Cyanophycin (multi-Larginyl-poli [L--aspartic acid]) polimer (n+2) in the cytosol. Cyanophycin sinthetase, encoded by WP_067621249.1.
Subsystem: cyanophycin metabolism

- D-Alanine + H2O + O2 => Hydrogen peroxide + Ammonium + Pyruvate in the cytosol. D amino acid oxidase (EC 1.4.3.3), encoded by WP_083511756.1.
Subsystem: Other Amino Acid Metabolism

- Dihydroneopterin => Glycolaldehyde + 2 Amino 4 hydroxy 6 hydroxymethyl 7 8 dihydropteridine in the cytosol. Dihydroneopterin aldolase, encoded by WP_067621273.1 or WP_067623728.1.
- 4-Aminobenzoate + 2 Amino 4 hydroxy 6 hydroxymethyl 7 8 dihydropteridine => Dihydropteroate + H2O in the cytosol. Dihydropteroate synthase, encoded by WP_067621272.1.
Subsystem: Folate biosynthesis

- (S)-Dihydroorotate + Menaquinone 6 <=> Orotate + Menaquinol 6 in the cytosol. DHORD3 (EC 1.3.3.1), encoded by WP_067619465.1.
Subsystem: UTP/CTP de novo Synthesis

- 3-Dehydroshikimate => H2O + 3,4-Dihydroxybenzoate in the cytosol. Dehydroshikimate dehydratase (EC 4.2.1.118), encoded by WP_067619759.1.
Subsystem: Aromatic Compounds Degradation, B Ketoadipate pathway

- Farnesyl diphosphate + 7 Isopentenyl diphosphate => 7 Diphosphate + All trans Decaprenyl diphosphate in the cytosol. Decaprenyl synthase (EC 2.5.1.91), encoded by WP_067617134.1.
- Isopentenyl diphosphate + All trans Decaprenyl diphosphate => Diphosphate + Undecaprenyl diphosphate in the cytosol. Undecaprenyl-diphosphate synthase, encoded by WP_067617134.1.
Subsystem: Polyprenyl Metabolism

- Formate + Nicotinamide adenine dinucleotide => CO2 + Nicotinamide adenine dinucleotide - reduced in the cytosol. Formate dehydrogenase (EC 1.2.1.2), encoded by (WP_067619108.1 and WP_067625483.1) or (WP_067622117.1 and WP_067625483.1).
Subsystem: Methane metabolism

- 2 Fe3+ [extracellular space] + Ubiquinol [cytosol] => 2 Fe2+ [extracellular space] + 2 H+ [extracellular space] + Ubiquinone [cytosol]. Quinon:iron(III) oxidoreductase, no gene assigned.
- 2 H2 + Nicotinamide adenine dinucleotide phosphate + Ferredoxin (oxidized form 4:2) <=> 3 H+ + Nicotinamide adenine dinucleotide phosphate - reduced + Ferredoxin (reduced form 4:2) in the cytosol. Ferredoxin NADPH linked hydrogenase, no gene assigned.
Subsystem: Energy Metabolism

- 5,6,7,8-Tetrahydrofolate + S Aminomethyldihydrolipoylprotein => 5,10-Methylenetetrahydrofolate + Ammonium + Dihydrolipolprotein in the cytosol. Glycine cleavage complex (EC 2.1.2.10), encoded by WP_067617600.1 or (WP_067617600.1 and WP_067622763.1).
Subsystem: One carbon pool by folate

- H+ + Nicotinamide adenine dinucleotide phosphate - reduced + Succinic semialdehyde <=> Gamma-hydroxybutyrate + Nicotinamide adenine dinucleotide phosphate in the cytosol. Gamma-hydroxybutyrate dehydrogenase (NADPH) (EC 1.1.1.-, 1.1.1.), encoded by WP_067617416.1.
- Myo-Inositol + Nicotinamide adenine dinucleotide => H+ + Nicotinamide adenine dinucleotide - reduced + 2-Inosose in the cytosol. Inositol 2-dehydrogenase (EC 1.1.1.18), encoded by WP_067618966.1 or WP_067621881.1 or WP_067621884.1.
Subsystem: Central Metabolism

- D-Glucarate [extracellular space] + H+ [extracellular space] <=> D-Glucarate [cytosol] + H+ [cytosol]. D-glucarate transport via proton symport, reversible, encoded by WP_067625654.1.
- 4-Aminobutanoate [cytosol] + L-Glutamate [extracellular space] <=> L-Glutamate [cytosol] + 4-Aminobutanoate [extracellular space]. 4-aminobutyrate/glutamate antiport, no gene assigned.
Subsystem: Putative Transporters

- ATP + L-Glutamate + Ammonium => ADP + L-Glutamine + H+ + Phosphate in the cytosol. Glutamine synthetase (EC 6.3.1.2), encoded by WP_067616891.1 or WP_067618414.1.
- L-Glutamate + H2O + Nicotinamide adenine dinucleotide => 2-Oxoglutarate + H+ + Nicotinamide adenine dinucleotide - reduced + Ammonium in the cytosol. Glutamate dehydrogenase  NAD (EC 1.4.1.4), encoded by WP_083511631.1 or WP_083511762.1.
Subsystem: Glutamate metabolism

- 3 H2O + Beta-1,3/1,4-glucan (Barley, n=4, Glc beta1->3,4 Glc) => 4 D-Glucose in the cytosol. Glucan hydrolysis by beta-1,4- and beta-1,3 glucosidase, encoded by WP_067621656.1 or WP_067621660.1.
- 5 H2O + Beta-1,3/1,4-glucan (Barley, n=6, Glc beta1->3,4 Glc) => 6 D-Glucose in the cytosol. Glucan hydrolysis by beta-1,4- and beta-1,3 glucosidase, encoded by WP_067621656.1 or WP_067621660.1.
Subsystem: Glucan Metabolism

- 2 Reduced glutathione + Hydrogen peroxide => Oxidized glutathione + 2 H2O in the cytosol. Glutathione peridoxase (EC 1.11.1.9), encoded by WP_067625582.1.
Subsystem: Glutathione metabolism

- Isocitrate + Nicotinamide adenine dinucleotide <=> 2-Oxoglutarate + CO2 + Nicotinamide adenine dinucleotide - reduced in the cytosol. Isocitrate dehydrogenase (NAD) (EC 1.1.1.41), encoded by WP_067621195.1.
Subsystem: Citrate cycle (TCA cycle)

- Acetyl-CoA + 20 H+ + 7 Malonyl-CoA + 14 Nicotinamide adenine dinucleotide phosphate - reduced => 7 CO2 + 8 Coenzyme A + 6 H2O + Hexadecanoate (n-C16:0) + 14 Nicotinamide adenine dinucleotide phosphate in the cytosol. B-ketoacyl synthetase (palmitate, n-C16:0) (EC 2.3.1.85), encoded by WP_067618619.1 and WP_067621332.1 and WP_067621333.1 and WP_067621335.1 and WP_067621375.1 and WP_067625737.1.
Subsystem: Fatty acid elongation

- H2O + Laminaribiose => 2 D-Glucose in the cytosol. Laminaribiase, encoded by WP_067621656.1 or WP_067621660.1.
Subsystem: Laminarine Metabolism

- GTP + H+ + D-Mannose 1-phosphate => GDP-D-mannose + Diphosphate in the cytosol. Mannose 1 phosphate guanylyltransferase (EC 2.7.7.13), encoded by WP_083511596.1 or WP_083511918.1.
- Nicotinamide adenine dinucleotide + D-Sorbitol => D-Fructose + H+ + Nicotinamide adenine dinucleotide - reduced in the cytosol. D sorbitol dehydrogenase  D fructose producing (EC 1.1.1.15), encoded by WP_067617983.1 or WP_067622230.1.
Subsystem: Fructose and mannose metabolism

- D-Glucose 6-phosphate => 1D-myo-Inositol 1-phosphate in the cytosol. Myo Inositol 1 phosphate synthase (EC 5.5.1.4), no gene assigned.
Subsystem: Inositol phosphate metabolism

- Nicotinamide adenine dinucleotide + D-Mannitol => D-Fructose + H+ + Nicotinamide adenine dinucleotide - reduced in the cytosol. Mannitol dehydrogenase (fructose) (EC 1.1.1.67), encoded by WP_067622230.1.
- Nicotinamide adenine dinucleotide + D-Mannitol <=> H+ + D-Mannose + Nicotinamide adenine dinucleotide - reduced in the cytosol. Mannitol dehydrogenase (EC 1.1.1.255), encoded by WP_067622230.1.
Subsystem: Mannitol Metabolism

- H+ + Nicotinate + 5-Phospho-alpha-D-ribose 1-diphosphate => Nicotinate D-ribonucleotide + Diphosphate in the cytosol. NAPRTase (EC 2.4.2.11), encoded by WP_067619519.1.
Subsystem: Nicotinate and nicotinamide metabolism

- ATP + IDP => ADP + ITP in the cytosol. Nucleoside diphosphate kinase  ATPIDP (EC 2.7.4.6), encoded by WP_067622745.1.
Subsystem: Purine metabolism

- ATP + H2O => ADP + H+ + Phosphate in the cytosol. Nucleoside-triphosphatase (ATP) (EC 3.6.4.9), encoded by WP_067621270.1 or WP_067621318.1 or WP_067622016.1.
- ATP + H2O => ADP + H+ + Phosphate in the cytosol. ATP maintenance requirement (EC 3.6.1.15, 3.6.1.3, 3.6.1.5), spontaneous (no gene).
Subsystem: Biomass and maintenance functions

- ATP + Diphosphate => ADP + Inorganic triphosphate in the cytosol. Polyphosphate kinase, encoded by WP_067625166.1.
Subsystem: Respiration

- H2O + Raffinose => D-Fructose + Melibiose in the cytosol. Raffinose hydrolyzing enzyme (EC 3.2.1.26), encoded by WP_067622475.1.
Subsystem: Raffinose Metabolism

- H2O + Raffinose => D-Fructose + Melibiose in the periplasm. Raffinose hydrolase (EC 3.2.1.26), encoded by WP_067622475.1.
Subsystem: Alternate Carbon source

- H+ [extracellular space] + D-Sorbitol [extracellular space] => H+ [cytosol] + D-Sorbitol [cytosol]. D sorbitol transport in via proton symport, encoded by WP_067618226.1.
Subsystem: Secondary transporters

- D-Fructose 6-phosphate + UDPglucose => H+ + Sucrose 6-phosphate + UDP in the cytosol. Sucrose phosphate synthase (EC 2.4.1.14), no gene assigned.
Subsystem: Glycogen and sucrose metabolism

- H+ + Nicotinamide adenine dinucleotide phosphate - reduced + Succinyl-CoA <=> Coenzyme A + Nicotinamide adenine dinucleotide phosphate + Succinic semialdehyde in the cytosol. Succinyl-coA reductase (NADPH) (EC 1.2.1.76), encoded by WP_067623154.1.
Subsystem: Oxidoreduction of electron transfer metabolites

- 8 H+ + Sulfite + 6 Reduced ferredoxin => 3 H2O + Hydrogen sulfide + 6 Oxidized ferredoxin in the cytosol. Ferredoxin-sulfite reductase (EC 1.8.7.1), encoded by WP_067621360.1.
Subsystem: Sulfur Cysteine and methionine metabolism

- DTDP-L-rhamnose + Nicotinamide adenine dinucleotide phosphate <=> DTDP-4-dehydro-6-deoxy-L-mannose + H+ + Nicotinamide adenine dinucleotide phosphate - reduced in the cytosol. DTDP-4-dehydrorhamnose reductase (EC 1.1.1.133), encoded by WP_067624422.1.
Subsystem: Lipopolysaccharide biosynthesis

- Hydrogen peroxide + Reduced thioredoxin => 2 H2O + Oxidized thioredoxin in the cytosol. Hydrogen peroxide reductase (thioredoxin) (EC 1.11.1.16), encoded by (WP_067618733.1 and WP_067624620.1) or (WP_067619298.1 and WP_067620513.1).
Subsystem: Cofactor and Prosthetic Group Metabolism

- H2O + Thiamin => 4-Amino-5-hydroxymethyl-2-methylpyrimidine + 4-Methyl-5-(2-hydroxyethyl)-thiazole + H+ in the cytosol. Thiaminase (EC 3.5.99.2), encoded by WP_067625708.1.
Subsystem: Thiamine metabolism

- 2-Oxoglutarate + L-Tryptophan <=> L-Glutamate + Indolepyruvate in the cytosol. Tryptophan transaminase (EC 2.6.1.27), encoded by WP_067617480.1 or WP_067624826.1 or WP_083511818.1.
Subsystem: Tryptophan metabolism

- H2O + UDP-N-acetyl-D-glucosamine => N-Acetyl-D-mannosamine + H+ + UDP in the cytosol. UDP-N-acetyl-D-glucosamine 2-epimerase (Hydrolysis) (EC 5.1.3.7), encoded by WP_067620077.1 or WP_067624877.1.
Subsystem: Aminosugar metabolism